Organism: Bos grunniens. Proteins placed by automatic annotation (unreviewed entries).

Sub-pathway: dUMP from dCTP (dUTP route)
Step 2 of 2: dUTP diphosphatase (EC 3.6.1.23). Genes: ENSBGRG00000016180.1 (A0A8B9XQV0), ENSBGRG00000016185.1 (A0A8B9XQV2)
  dUTP + H2O = dUMP + diphosphate + H(+) [RHEA:10248]

Pathway: dUMP biosynthesis (pyrimidine metabolism) in Bos grunniens.
